# Protein translocation > mitochondrion > inner mitochondrion membrane TIM22 insertion system > component Tim13

Organism: Citrus clementina
Source: MapMan bin assignment (PLAZA 5.0)

Genes assigned to this bin (1):
- LOC18047348 (mitochondrial import inner membrane translocase subunit Tim13)

Identifier: 23.2.4.5
Parent bin: Protein translocation > mitochondrion > inner mitochondrion membrane TIM22 insertion system
